Organism: Eimeria brunetti. Proteins placed by automatic annotation (unreviewed entries).

Other members. Genes: EBH_0003320 (U6LSL3)

Pathway: CDP-diacylglycerol biosynthesis (phospholipid metabolism) in Eimeria brunetti.
